Organism: Desulforamulus ferrireducens. Proteins placed by automatic annotation (unreviewed entries).

Sub-pathway: (R)-pantoate from 3-methyl-2-oxobutanoate
Step 1 of 2: 3-methyl-2-oxobutanoate hydroxymethyltransferase (EC 2.1.2.11). Genes: panB (B0537_01620, A0A1S6IT24)
  (6R)-5,10-methylene-5,6,7,8-tetrahydrofolate + 3-methyl-2-oxobutanoate + H2O = 2-dehydropantoate + (6S)-5,6,7,8-tetrahydrofolate [RHEA:11824]

Sub-pathway: beta-alanine from L-aspartate
Step 1 of 1: aspartate 1-decarboxylase (EC 4.1.1.11). Genes: panD (B0537_01630, A0A1S6IT21)
  L-aspartate + H(+) = beta-alanine + CO2 [RHEA:19497]

Sub-pathway: (R)-pantothenate from (R)-pantoate and beta-alanine
Step 1 of 1: pantoate--beta-alanine ligase (AMP-forming) (EC 6.3.2.1). Genes: panC (B0537_01625, A0A1S6IT23)
  (R)-pantoate + beta-alanine + ATP = (R)-pantothenate + AMP + diphosphate + H(+) [RHEA:10912]

Pathway: (R)-pantothenate biosynthesis (cofactor biosynthesis) in Desulforamulus ferrireducens.
